Nucleotide interconversion in Coprococcus comes ERR1204042
Subsystem of AGORA2 Coprococcus comes ERR1204042, a genome-scale metabolic model of Coprococcus comes ERR1204042, version 2.01. It holds 37 reactions and 21 genes.

1. Adenylate Kinase, EC 2.7.4.3
   AMP + ATP <=> 2 ADP  (cytosol)
   Genes: ERR1204042.contigs.RAST.CDS.2516

2. adenylate kinase (Inorganic triphosphate), EC 2.7.4.3
   AMP + triphosphate(5-) <=> ADP + Diphosphate  (cytosol)
   Genes: ERR1204042.contigs.RAST.CDS.2516

3. Adenylate Cyclase, EC 4.6.1.1
   ATP => 3,5-cyclic AMP(1-) + Diphosphate  (cytosol)
   Genes: ERR1204042.contigs.RAST.CDS.1629 or ERR1204042.contigs.RAST.CDS.1629

4. ADPribose Diphosphatase, EC 3.6.1.13
   ADPribose + H2O => AMP + 2 H+ + alpha-D-Ribose 5-phosphate  (cytosol)
   Genes: ERR1204042.contigs.RAST.CDS.2705

5. Adenylosuccinate Synthase, EC 6.3.4.4
   L-aspartate + GTP + IMP => N6-(1,2-Dicarboxyethyl)-AMP + GDP + 2 H+ + phosphate  (cytosol)
   Genes: ERR1204042.contigs.RAST.CDS.726

6. 3, 5-Bisphosphate Nucleotidase, EC 3.1.3.7, 3.1.3.97
   H2O + adenosine 3,5-bismonophosphate(4-) => AMP + phosphate  (cytosol)

7. ATPcytidine 5-Phosphotransferase, EC 2.7.1.213, 2.7.1.48
   ATP + Cytidine => ADP + CMP + H+  (cytosol)
   Genes: ERR1204042.contigs.RAST.CDS.785

8. cytidine kinase (GTP), EC 2.7.1.213, 2.7.1.48
   Cytidine + GTP => CMP + GDP + H+  (cytosol)
   Genes: ERR1204042.contigs.RAST.CDS.785

9. ITPcytidine 5-phosphotransferase, EC 2.7.4.14
   Cytidine + ITP(3-) => CMP + H+ + IDP(3-)  (cytosol)
   Genes: ERR1204042.contigs.RAST.CDS.2670 or ERR1204042.contigs.RAST.CDS.320 or ERR1204042.contigs.RAST.CDS.1520 or ERR1204042.contigs.RAST.CDS.2080 or ERR1204042.contigs.RAST.CDS.567

10. Cytidylate Kinase (CMP), EC 2.7.4.14, 2.7.4.25
   ATP + CMP <=> ADP + CDP  (cytosol)
   Genes: ERR1204042.contigs.RAST.CDS.567 or ERR1204042.contigs.RAST.CDS.2080 or ERR1204042.contigs.RAST.CDS.1520 or ERR1204042.contigs.RAST.CDS.320 or ERR1204042.contigs.RAST.CDS.2670

11. Nucleoside-Diphosphate Kinase (ATP:CDP), EC 2.7.4.6
   ATP + CDP <=> ADP + CTP  (cytosol)

12. ribonucleoside-triphosphate reductase (CTP), EC 1.17.4.2
   CTP + Reduced thioredoxin => dCTP + H2O + Oxidized thioredoxin  (cytosol)
   Genes: ERR1204042.contigs.RAST.CDS.2936 or ERR1204042.contigs.RAST.CDS.746

13. Cytidylate Kinase (dCMP), EC 2.7.4.13, 2.7.4.14, 2.7.4.25
   ATP + dCMP <=> ADP + dCDP  (cytosol)
   Genes: ERR1204042.contigs.RAST.CDS.567 or ERR1204042.contigs.RAST.CDS.2080 or ERR1204042.contigs.RAST.CDS.2670 or ERR1204042.contigs.RAST.CDS.320 or ERR1204042.contigs.RAST.CDS.1520

14. Deoxyadenosine Deaminase, EC 3.5.4.4
   2-deoxyadenosine + H2O + H+ => Deoxyinosine + Ammonium  (cytosol)
   Genes: ERR1204042.contigs.RAST.CDS.2860

15. Deoxyguanylate Kinase (dGMP:ATP), EC 2.7.4.12, 2.7.4.13, 2.7.4.8
   ATP + dGMP <=> ADP + dGDP  (cytosol)
   Genes: ERR1204042.contigs.RAST.CDS.1235 or ERR1204042.contigs.RAST.CDS.3131

16. Deoxyuridine Phosphorylase, EC 2.4.2.1, 2.4.2.2, 2.4.2.3, 2.4.2.4
   Deoxyuridine + phosphate <=> 2-Deoxy-D-ribose 1-phosphate + uracil  (cytosol)
   Genes: ERR1204042.contigs.RAST.CDS.2861

17. Guanosine ribohydrolase, EC 3.2.2.1
   Guanosine + H2O => Guanine + D-ribose  (cytosol)
   Genes: ERR1204042.contigs.RAST.CDS.2410

18. IMP Dehydrogenase, EC 1.1.1.205
   H2O + IMP + NAD+ => H+ + NADH + Xanthosine 5-phosphate  (cytosol)
   Genes: ERR1204042.contigs.RAST.CDS.3218

19. GMP Synthase, EC 6.3.5.2
   ATP + L-glutamine + H2O + Xanthosine 5-phosphate => AMP + L-glutamate + GMP + 2 H+ + Diphosphate  (cytosol)
   Genes: ERR1204042.contigs.RAST.CDS.1180

20. Guanylate Kinase (GMP:ATP), EC 2.7.4.8
   ATP + GMP <=> ADP + GDP  (cytosol)
   Genes: ERR1204042.contigs.RAST.CDS.1235 or ERR1204042.contigs.RAST.CDS.3131

21. guanylate kinase (GMPdATP), EC 2.7.4.8
   dATP + GMP <=> dADP + GDP  (cytosol)
   Genes: ERR1204042.contigs.RAST.CDS.1235 or ERR1204042.contigs.RAST.CDS.3131

22. ATP:AMP Phosphotransferase Ec:2.7.4.11
   ATP + dAMP(2-) <=> ADP + dADP  (cytosol)
   Genes: ERR1204042.contigs.RAST.CDS.2516

23. Inosine hydrolase, EC 3.2.2.8
   H2O + Inosine => Hypoxanthine + D-ribose  (cytosol)
   Genes: ERR1204042.contigs.RAST.CDS.2410

24. Nucleoside-Diphosphate Kinase (ATP:GDP), EC 2.7.4.6
   ATP + GDP <=> ADP + GTP  (cytosol)

25. Nucleoside-Diphosphate Kinase (ATP:UDP), EC 2.7.4.6
   ATP + UDP <=> ADP + UTP  (cytosol)

26. CTP Synthase (NH3), EC 6.3.4.2
   ATP + Ammonium + UTP => ADP + CTP + 2 H+ + phosphate  (cytosol)
   Genes: ERR1204042.contigs.RAST.CDS.2961

27. UTPcytidine 5-phosphotransferase, EC 2.7.1.48
   Cytidine + UTP => CMP + H+ + UDP  (cytosol)
   Genes: ERR1204042.contigs.RAST.CDS.785

28. ribonucleoside-triphosphate reductase (UTP), EC 1.17.4.2
   Reduced thioredoxin + UTP => dUTP + H2O + Oxidized thioredoxin  (cytosol)
   Genes: ERR1204042.contigs.RAST.CDS.746 or ERR1204042.contigs.RAST.CDS.2936

29. Purine-Nucleoside Phosphorylase (Adenosine), EC 2.4.2.1
   Adenosine + phosphate <=> Adenine + alpha-D-Ribose 1-phosphate  (cytosol)
   Genes: ERR1204042.contigs.RAST.CDS.2861

30. Purine-Nucleoside Phosphorylase (Xanthosine), EC 2.4.2.-, 2.4.2.1
   phosphate + xanthosine <=> alpha-D-Ribose 1-phosphate + Xanthine  (cytosol)
   Genes: ERR1204042.contigs.RAST.CDS.2861

31. ribonucleoside-triphosphate reductase (ATP), EC 1.17.4.2
   ATP + Reduced thioredoxin => dATP + H2O + Oxidized thioredoxin  (cytosol)
   Genes: ERR1204042.contigs.RAST.CDS.2936 or ERR1204042.contigs.RAST.CDS.746

32. ribonucleoside-triphosphate reductase (GTP), EC 1.17.4.2
   GTP + Reduced thioredoxin => dGTP + H2O + Oxidized thioredoxin  (cytosol)
   Genes: ERR1204042.contigs.RAST.CDS.746 or ERR1204042.contigs.RAST.CDS.2936

33. Thymidylate Synthase, EC 2.1.1.45
   dUMP + 5,10-Methylenetetrahydrofolate => 7,8-Dihydrofolate + dTMP  (cytosol)
   Genes: ERR1204042.contigs.RAST.CDS.2363

34. DTMP Kinase, EC 2.7.4.12, 2.7.4.13, 2.7.4.9
   ATP + dTMP => ADP + dTDP  (cytosol)

35. Nucleoside-Diphosphate Kinase (ATP:dTDP), EC 2.7.4.6
   ATP + dTDP <=> ADP + dTTP  (cytosol)

36. UMP Kinase, EC 2.7.4.14, 2.7.4.22, 2.7.4.4
   ATP + UMP <=> ADP + UDP  (cytosol)

37. Xanthosine hydrolase, EC 3.2.2.8
   H2O + xanthosine => D-ribose + Xanthine  (cytosol)
   Genes: ERR1204042.contigs.RAST.CDS.2410